Protein modification > phosphorylation > CK protein kinase superfamily > protein kinase (CKL)
Oryza sativa Japonica Group, MapMan bin assignment (MapMan store resource 541)

Identifier: 18.4.4.1
Parent bin: Protein modification > phosphorylation > CK protein kinase superfamily

Genes assigned to this bin (9):
- LOC4325891 (casein kinase 1-like protein 3)
- LOC4326345 (uncharacterized LOC4326345)
- LOC4329020 (casein kinase 1-like protein 3)
- LOC4330018 (casein kinase 1-like)
- LOC4331096 (casein kinase 1-like protein 10)
- LOC4336396 (casein kinase 1-like)
- LOC4339803 (casein kinase 1-like protein 2)
- LOC4348890 (uncharacterized LOC4348890)
- LOC_Os01g51200
